Tetrahydrofolate biosynthesis in Devosia marina

Class: Cofactor biosynthesis. Proteins placed by automatic annotation (unreviewed entries).

Sub-pathway: 2-amino-4-hydroxy-6-hydroxymethyl-7,8-dihydropteridine diphosphate from 7,8-dihydroneopterin triphosphate
Step 3 of 4: dihydroneopterin aldolase (EC 4.1.2.25). Genes: folB (GO014_04675, A0A7X3K2K3)
  7,8-dihydroneopterin = 6-hydroxymethyl-7,8-dihydropterin + glycolaldehyde [RHEA:10540]

Sub-pathway: 7,8-dihydrofolate from 2-amino-4-hydroxy-6-hydroxymethyl-7,8-dihydropteridine diphosphate and 4-aminobenzoate
Step 1 of 2: dihydropteroate synthase (EC 2.5.1.15). Genes: folP (GO014_04670, A0A7X3K2W8)
  (7,8-dihydropterin-6-yl)methyl diphosphate + 4-aminobenzoate = 7,8-dihydropteroate + diphosphate [RHEA:19949]
Step 2 of 2: tetrahydrofolate synthase (EC 6.3.2.17); dihydrofolate synthase (EC 6.3.2.12). Genes: GO014_08570 (A0A7X3FQT4), GO014_18550 (A0A7X3FUQ0)
  (6S)-5,6,7,8-tetrahydrofolyl-(gamma-L-Glu)(n) + L-glutamate + ATP = (6S)-5,6,7,8-tetrahydrofolyl-(gamma-L-Glu)(n+1) + ADP + phosphate + H(+) [RHEA:10580]
  7,8-dihydropteroate + L-glutamate + ATP = 7,8-dihydrofolate + ADP + phosphate + H(+) [RHEA:23584]
  (6R)-5,10-methylenetetrahydrofolyl-(gamma-L-Glu)(n) + L-glutamate + ATP = (6R)-5,10-methylenetetrahydrofolyl-(gamma-L-Glu)(n+1) + ADP + phosphate + H(+) [RHEA:51912]
  10-formyltetrahydrofolyl-(gamma-L-Glu)(n) + L-glutamate + ATP = 10-formyltetrahydrofolyl-(gamma-L-Glu)(n+1) + ADP + phosphate + H(+) [RHEA:51904]

Sub-pathway: 5,6,7,8-tetrahydrofolate from 7,8-dihydrofolate
Step 1 of 1: dihydrofolate reductase (EC 1.5.1.3). Genes: GO014_06585 (A0A7X3FQC5)
  (6S)-5,6,7,8-tetrahydrofolate + NADP(+) = 7,8-dihydrofolate + NADPH + H(+) [RHEA:15009]

Not placed at a step:
Other members. Genes: folK (GO014_04680, A0A7X3K2D5)
